L-methionine biosynthesis via de novo pathway in Garicola koreensis

Class: Amino-acid biosynthesis. Proteins placed by automatic annotation (unreviewed entries).

Sub-pathway: L-homoserine from L-aspartate
Step 1 of 3: aspartate kinase (EC 2.7.2.4). Genes: FHX47_001522 (A0A7W5TRK4)
  L-aspartate + ATP = 4-phospho-L-aspartate + ADP [RHEA:23776]
Step 3 of 3: homoserine dehydrogenase (EC 1.1.1.3). Genes: FHX47_000370 (A0A7W5TQK9)
  L-homoserine + NAD(+) = L-aspartate 4-semialdehyde + NADH + H(+) [RHEA:15757]
  L-homoserine + NADP(+) = L-aspartate 4-semialdehyde + NADPH + H(+) [RHEA:15761]

Sub-pathway: O-acetyl-L-homoserine from L-homoserine
Step 1 of 1: homoserine O-acetyltransferase (EC 2.3.1.31). Genes: metXA (FHX47_001452, A0A7W5TQF7)
  L-homoserine + acetyl-CoA = O-acetyl-L-homoserine + CoA [RHEA:13701]
